2126346.6 (emmamglass/ProbioticsAndWomensHealth), a genome-scale metabolic model of Peterkaempfera bronchialis: subsystems with one or two reactions
The model file names no subsystems; reactions are grouped by the subsystem or pathway that their identifiers have in BiGG, VMH, KEGG or MetaCyc, so a group may be only a fragment of its pathway.
The model names genes by KEGG entries, such as ksk:KSE_35960. These are probably homologs, not this organism's own genes.

1. Carbonic acid hydro-lyase, EC 4.2.1.1
   H2CO3 + H+ <-> H2O + CO2  (cytosol)
   Genes: ksk:KSE_35960 or dar:Daro_0099 or stri:C7M71_006140 or sur:STAUR_2177 or mym:A176_002106 or stri:C7M71_028910
Subsystem: cyanate degradation

1. Udp-N-Acetyl-D-Glucosamine:Undecaprenyl-Phosphate N-Acetyl-D-Glucosamine Phosphotransferase, EC 2.7.8.33
   UDP-N-acetylglucosamine + Undecaprenylphosphate <-> UMP + Undecaprenyl diphospho N-acetyl-glucosamine  (cytosol)
   Genes: now:GBF35_33210 or stri:C7M71_020730 or gur:Gura_3046
Subsystem: enterobacterial common antigen biosynthesis

1. Glu-Trna(Gln):L-Glutamine Amido-Ligase(Adp-Forming), EC 6.3.5.7
   Glu-tRNA(Gln) + H2O + ATP + L-Glutamine <-> Gln-tRNA(Gln) + ADP + Phosphate + L-Glutamate + H+  (cytosol)
   Genes: stri:C7M71_021230 or stri:C7M71_021215 or stri:C7M71_030200 or stri:C7M71_021220
2. Asp-tRNA(Asn):L-glutamine amido-ligase (ADP-forming), EC 6.3.5.6
   Asn-tRNA(Asn) + ADP + Phosphate + L-Glutamate + 2 H+ <-> Asp-tRNA(Asn) + H2O + ATP + L-Glutamine  (cytosol)
   Genes: stri:C7M71_021230 or stri:C7M71_021215 or stri:C7M71_030200 or stri:C7M71_021220
Subsystem: Aminoacyl-tRNA biosynthesis

1. 3-Ketolactose Hydrolase, EC 3.2.1.23
   3-Ketolactose + H2O <-> 3-Keto-beta-D-galactose + beta-D-Glucose  (cytosol)
   Genes: gma:AciX8_3725 or sur:STAUR_1759 or stri:C7M71_003860 or ttj:TTHB032 or jag:GJA_582 or tte:TTE0061
Subsystem: lactose degradation II

1. ATP:molybdopterin adenylyltransferase, EC 2.7.7.75
   Molybdopterin + ATP <-> 5'-O-{[({[(5aR,8R,9aR)-2-amino-4-oxo-6-sulfanyl-7-sulfido-3,5,5a,8,9a,10-hexahydro-4H-pyrano[3,2-g]pteridin-8-yl]methoxy}phosphinato)oxy]phosphinato}adenosine + PPi  (cytosol)
   Genes: rpne:NCTC8284_03738 or pbf:CFX0092_A2808 or toc:Toce_0276
2. Adenylyl-Molybdopterin:Molybdate Molybdate Transferase (Amp-Forming), EC 2.10.1.1
   Molybdate + H+ + 5'-O-{[({[(5aR,8R,9aR)-2-amino-4-oxo-6-sulfanyl-7-sulfido-3,5,5a,8,9a,10-hexahydro-4H-pyrano[3,2-g]pteridin-8-yl]methoxy}phosphinato)oxy]phosphinato}adenosine <-> Mo-molybdopterin + H2O + AMP  (cytosol)
   Genes: stri:C7M71_018520 or iva:Isova_2221 or lxl:KDY119_02433 or stri:C7M71_015225 or nfa:NFA_45430 or aai:AARI_04680
Subsystem: molybdenum cofactor biosynthesis

1. Propionate--Coa Ligase, EC 6.2.1.1, 6.2.1.17
   ATP + CoA + Propionate -> PPi + AMP + H+ + Propionyl-CoA  (cytosol)
   Genes: stri:C7M71_016720 or mrb:Mrub_1301 or spav:Spa2297_26260 or msv:Mesil_1587 or lok:Loa_02491 or stri:C7M71_005255 or thb:N186_05780 or stri:C7M71_005420 or llm:llmg_0627 or mhd:Marky_1817
Subsystem: beta-alanine biosynthesis II

1. 2-Oxoglutarate dehydrogenase complex, EC 1.2.1.M9, 1.2.4.2, 1.8.1.4
   NAD + CoA + 2-Oxoglutarate <-> NADH + CO2 + Succinyl-CoA  (cytosol)
   Genes: stri:C7M71_020385 or scw:TU94_26040 or stri:C7M71_018375 or ppan:ESD82_07875 or stri:C7M71_006670 or stri:C7M71_006665 or dru:Desru_3401
Subsystem: superpathway of cytosolic glycolysis (plants), pyruvate dehydrogenase and TCA cycle

1. GDPmannose:dolichyl-phosphate O-beta-D-mannosyltransferase, EC 2.4.1.83
   GDP-mannose + Dolichyl phosphate + H+ <-> Dolichyl phosphate D-mannose + GDP  (cytosol)
   Genes: stri:C7M71_028705 or tce:A3L02_06490 or gob:Gobs_2704 or mmr:Mmar10_0011
Subsystem: N-Glycan biosynthesis

1. S-(Hydroxymethyl)Mycothiol:Nad+ Oxidoreductase, EC 1.1.1.306
   (1S,2R,3R,4S,5S,6R)-2,3,4,5,6-pentahydroxycyclohexyl 2-{[N-acetyl-S-(hydroxymethyl)-L-cysteinyl]amino}-2-deoxy-alpha-D-glucopyranoside + NAD <-> S-Formylmycothiol + NADH + H+  (cytosol)
   Genes: stri:C7M71_005215 or bfa:Bfae_21860
Subsystem: methanol oxidation to carbon dioxide

1. Atech2, EC 4.2.1.119, 4.2.1.17, 4.2.1.55
   3-Hydroxybutanoyl-CoA <-> H2O + Crotonyl-CoA  (cytosol)
   Genes: stri:C7M71_029460 or stri:C7M71_000520 or sok:D0B54_16600 or stri:C7M71_000475 or dex:HWD60_13890 or oan:Oant_0715 or stri:C7M71_003575 or stri:C7M71_000435 or sls:SLINC_8477 or stri:C7M71_000405 or pdr:H681_14805
Subsystem: unsaturated, even numbered fatty acid beta-oxidation

1. R09259
   3,5,7,9,11,13,15-Heptaoxo-hexadecanoyl-[acp] <-> 7,9,12-Octaketide intermediate 1  (cytosol)
   Genes: actn:L083_3109 or ag:AAD04718 or sld:T261_6831
2. R09265, EC 4.2.1.-
   7,9,12-Octaketide intermediate 2 <-> 7,9,12-Octaketide intermediate 3 + 2 H2O  (cytosol)
   Genes: kab:B7C62_31200
Subsystem: Biosynthesis of type II polyketide backbone

1. O3-Acetyl-L-serine acetate-lyase (adding hydrogen sulfide), EC 2.5.1.47
   O-Acetyl-L-serine + Selenide <-> Selenocysteine + Acetate  (cytosol)
   Genes: pfla:Pflav_073950 or stri:C7M71_003515
Subsystem: superpathway of seleno-compound metabolism

1. R05506, EC 2.3.1.-, 2.3.1.16
   Benzoyl acetyl-CoA + CoA <-> Benzoyl-CoA + Acetyl-CoA  (cytosol)
   Genes: stri:C7M71_000540 or stri:C7M71_001160 or stri:C7M71_018425 or stri:C7M71_023280
Subsystem: Ethylbenzene degradation

1. flaviolin,NADPH:oxygen oxidoreductase, EC 1.14.21.7
   2 Flaviolin + NADPH + O2 + H+ -> 3,8'-Biflaviolin + 2 H2O + NADP  (cytosol)
   Genes: sgd:ELQ87_04520 or sacg:FDZ84_36320 or sdx:C4B68_35490
2. flaviolin,NADPH:oxygen oxidoreductase, EC 1.14.21.7
   2 Flaviolin + NADPH + O2 + H+ -> 3,3'-Biflaviolin + 2 H2O + NADP  (cytosol)
   Genes: sgd:ELQ87_04520 or sacg:FDZ84_36320 or sdx:C4B68_35490
Subsystem: flaviolin dimer and mompain biosynthesis

1. Plasmenylethanolamine ethanolamine phosphohydrolase, EC 3.1.4.3
   Plasmenylethanolamine + H2O <-> 1-Alkenyl-2-acylglycerol + H+ + Phosphoethanolamine  (cytosol)
   Genes: stri:C7M71_023595
2. R07385, EC 3.1.4.4
   H2O + Plasmenylethanolamine <-> 2-Acyl-1-(1-alkenyl)-sn-glycero-3-phosphate + H+ + Aminoethanol  (cytosol)
   Genes: bug:BC1001_6073 or des:DSOUD_0424 or kcr:Kcr_0268 or ppul:RO07_21795
Subsystem: Ether lipid metabolism

1. octanoyl-[acp]:protein N6-octanoyltransferase, EC 2.3.1.181
   Apoprotein + Octanoyl-ACP <-> Protein N6-(octanoyl)lysine + ACP + H+  (cytosol)
   Genes: stri:C7M71_006710
Subsystem: Lipoic acid metabolism

1. (2S)-2-Amino-4-Deoxychorismate:L-Glutamate Aminotransferase, EC 2.6.1.86
   L-Glutamine + Chorismate <-> 2-amino-2-deoxyisochorismic acid + L-Glutamate  (cytosol)
   Genes: stri:C7M71_014735 or stri:C7M71_006375
Subsystem: phenazine-1-carboxylate biosynthesis

1. Pyruvate Dehydrogenase, EC 1.2.1.-, 1.2.1.M10, 1.2.4.1
   NAD + CoA + Pyruvate <-> NADH + CO2 + Acetyl-CoA  (cytosol)
   Genes: scw:TU94_26040 or stri:C7M71_025245 or snw:BBN63_25705 or stri:C7M71_018375 or ppan:ESD82_07875 or stri:C7M71_015750 or stri:C7M71_015740 or stri:C7M71_007250 or stri:C7M71_007240 or stri:C7M71_015175 or stri:C7M71_006665 or ais:BUW96_19380 or stri:C7M71_015180 or dru:Desru_3401 or stri:C7M71_008280 or stri:C7M71_015185 or stri:C7M71_007245 or stri:C7M71_015745
Subsystem: pyruvate fermentation to acetate and lactate I

1. Atp:3'-Dephospho-Coa 5-Triphosphoribosyltransferase, EC 2.4.2.52, 2.7.8.25
   ATP + Dephospho-CoA <-> 2'-(5''-triphosphoribosyl)-3'-dephospho-CoA + Adenine  (cytosol)
   Genes: auh:AWM75_07060
Subsystem: citrate lyase activation

1. S-sulfanylglutathione:oxygen oxidoreductase, EC 1.13.11.18
   S-Sulfanylglutathione + H2O + O2 -> GSH + H+ + Sulfite  (cytosol)
   Genes: mmas:MYMAC_000190
Subsystem: sulfide oxidation III (persulfide dioxygenase)

1. 2',7-dihydroxy-4',5'-methylenedioxyisoflavone reductase, EC 1.3.1.45
   Vestitone + NADP <-> 2'-Hydroformononetin + NADPH + 2 H+  (cytosol)
   Genes: stri:C7M71_016030 or stri:C7M71_029435 or stri:C7M71_013165
Subsystem: Isoflavonoid biosynthesis

1. (S)-3-Hydroxybutanoyl-CoA:NADP+ oxidoreductase, EC 1.1.1.157, 1.1.1.36
   3-Hydroxybutanoyl-CoA + NADP <-> NADPH + H+ + Acetoacetyl-CoA  (cytosol)
   Genes: stri:C7M71_008135 or stri:C7M71_027955 or stri:C7M71_007355 or stri:C7M71_020795 or stri:C7M71_024025
Subsystem: acetyl-CoA fermentation to butanoate II

1. rxn04476
   dTDP-3-amino-2,3,6-trideoxy-D-threo-hexopyranos-4-ulose + S-Adenosyl-L-methionine -> dTDP-3-amino-2,3,6-trideoxy-C-methyl-D-erythro-hexopyranos-4-ulose + S-Adenosyl-homocysteine + H+  (cytosol)
   Genes: ahm:TL08_05820
Subsystem: Biosynthesis of vancomycin group antibiotics

1. 4-(Ethylamino)-2-Hydroxy-6-(Isopropylamino)-1,3,5-Triazine Ethylaminohydrolase, EC 3.5.4.43, 3.5.99.3
   Hydroxyatrazine + H2O + H+ <-> N-Isopropylammelide + Ethylamine  (cytosol)
   Genes: lit:FPZ52_15265
2. 4-(Ethylamino)-2-Hydroxy-6-(Isopropylamino)-1,3,5-Triazine Ethylaminohydrolase, EC 3.5.99.3
   2-Chloro-4-hydroxy-6-amino-1,3,5-triazine + H2O <-> Ammelide + H+ + Cl-  (cytosol)
   Genes: lit:FPZ52_15265
Subsystem: Atrazine degradation

1. Alcohol:Nad+ Oxidoreductase, EC 1.1.1.1
   (2-Naphthyl)methanol + NAD <-> 2-Naphthaldehyde + NADH + H+  (cytosol)
   Genes: ape:APE_1557.1 or rha:RHA1_ro11170 or stri:C7M71_018165 or stri:C7M71_003940 or hpel:HZS54_15060 or ret:RHE_CH00460 or sma:SAVERM_1357
2. 1-Hydroxymethylnaphthalene:Nad+ Oxidoreductase, EC 1.1.1.1
   1-Naphthalenemethanol + NAD <-> 1-Naphthaldehyde + NADH + H+  (cytosol)
   Genes: ape:APE_1557.1 or rha:RHA1_ro11170 or stri:C7M71_018165 or stri:C7M71_003940 or hpel:HZS54_15060 or ret:RHE_CH00460 or sma:SAVERM_1357
Subsystem: Naphthalene degradation

1. D-Threo-2,4-Diaminopentanoate:Nadp+ Oxidoreductase(Deaminating), EC 1.4.1.12
   2,4-Diaminopentanoate + H2O + NADP <-> 2-Amino-4-oxopentanoate + NADPH + NH3 + H+  (cytosol)
   Genes: mdu:MDUV_00200
2. D-threo-2,4-diaminopentanoate:NAD+ oxidoreductase (deaminating), EC 1.4.1.12
   H2O + NAD + 2,4-Diaminopentanoate <-> NADH + NH3 + H+ + 2-Amino-4-oxopentanoate  (cytosol)
   Genes: mdu:MDUV_00200
Subsystem: D-Arginine and D-ornithine metabolism

1. 4-amino-5-aminomethyl-2-methylpyrimidine aminohydrolase, EC 3.5.99.2
   NH3 + Toxopyrimidine -> (4-amino-2-methylpyrimidin-5-yl)methanaminium + H2O + H+  (cytosol)
   Genes: stri:C7M71_015785
Subsystem: base-degraded thiamine salvage

1. Phosphoenolpyruvate:glycerone phosphotransferase, EC 2.7.1.121
   Glycerone + Phosphoenolpyruvate -> Pyruvate + Glycerone-phosphate  (cytosol)
   Genes: stri:C7M71_001465 or rte:GSU10_06540 or stri:C7M71_003325 or stri:C7M71_001460
Subsystem: glycerol degradation V

1. Acyl-Coa:Malonyl-Coa C-Acyltransferase (Decarboxylating, Oxoacyl-Reducing, Thioester-Hydrolysing And Cyclizing), EC 2.3.1.165
   NADPH + Acetyl-CoA + 3 H+ + 3 Malonyl-CoA -> 6-Methylsalicylate + H2O + NADP + 4 CoA + 3 CO2  (cytosol)
   Genes: mphl:MPHLCCUG_03492
Subsystem: patulin biosynthesis

1. L-N2-(2-carboxyethyl)arginine cyclo-ligase (AMP-forming), EC 6.3.3.4
   L-N2-(2-Carboxyethyl)arginine + ATP -> Deoxyamidinoproclavaminate + PPi + AMP + 2 H+  (cytosol)
   Genes: svi:Svir_33380
Subsystem: Clavulanic acid biosynthesis

1. Dichlorochromopyrrolate,Nadh:Oxygen 2,5-Oxidoreductase (Dichloroarcyriaflavin A-Forming), EC 1.13.12.17
   3,4-Bis(7-chloroindol-3-yl)pyrrole-2,5-dicarboxylate + 4 NADH + 4 O2 + 6 H+ -> Dichloroarcyriaflavin A + 6 H2O + 4 NAD + 2 CO2  (cytosol)
   Genes: ag:BAC10676
Subsystem: rebeccamycin biosynthesis

1. rxn07608, EC 1.13.-.-
   2,3-Dihydroxy-2'-carboxybiphenyl + O2 -> 2-Hydroxy-6-oxo-6-(2-carboxyphenyl)-hexa-2,4-dienoate + H+  (cytosol)
   Genes: ag:BAC75997
Subsystem: Polycyclic aromatic hydrocarbon degradation

1. N-Acetyl-D-galactosaminyl-(N-acetylneuraminyl)-D-galactosyl-D- glucosylceramide N-acetylhexosaminohydrolase, EC 3.2.1.52
   GM2 + H2O <-> N-Acetyl-beta-D-galactosamine + GM3  (cytosol)
   Genes: huw:FPZ11_15510 or stri:C7M71_010300 or stri:C7M71_025935
Subsystem: Glycosphingolipid biosynthesis - ganglio series

1. D-Ribose Pyranase, EC 5.-.-.-, 5.4.99.-, 5.4.99.62
   Ribose <-> beta-D-Ribofuranose  (cytosol)
   Genes: stri:C7M71_007965
Subsystem: ribose phosphorylation

1. S-Methyl-5'-Thioadenosine Amidohydrolase, EC 3.5.4.31
   H2O + H+ + 5-Methylthioadenosine <-> 5'-Deoxy-5'-methylthioinosine + NH3  (cytosol)
   Genes: mpur:MARPU_04620 or cwo:Cwoe_2764 or suam:BOO69_20330
Subsystem: S-methyl-5'-thioadenosine degradation III

1. phosphomevalonate decarboxylase
   5-phosphomevalonate + H+ -> Isopentenyl phosphate + H2O + CO2  (cytosol)
Subsystem: mevalonate pathway II (archaea)

1. Geranyl-Diphosphate Diphosphate-Lyase [Cyclizing, (-)-Endo-Fenchol-Forming], EC 4.2.3.10
   H2O + Geranyldiphosphate <-> Fenchyl alcohol + PPi + H+  (cytosol)
Subsystem: Monoterpenoid biosynthesis

1. rxn41088_c
   9 NADPH + 8 H+ + Isobutyryl-CoA + 2 Malonyl-acyl-carrierprotein- <-> (E)-8-methyl-6-nonenoate + 5 H2O + 9 NADP + CoA + 2 ACP  (cytosol)
2. RXN-8926
   3 H2O + H+ + Isobutyryl-CoA + 2 Malonyl-acyl-carrierprotein- <-> 4 O2 + CoA + 2 ACP + (E)-8-methyl-6-nonenoate  (cytosol)
Subsystem: capsaicin biosynthesis

1. 2Keto-4Methyl-Pentanoate-Dehydrog-Rxn.M, EC 1.2.1.25
   NAD + CoA + 4MOP <-> NADH + CO2 + Isovaleryl-CoA  (cytosol)
Subsystem: L-leucine degradation I

1. RXN-9458.ce
   2 Fe2+ [extracellular] <-> 2 Fe2+ [cytosol]
Subsystem: iron reduction and absorption

1. Farnesyl Diphosphate:Isopentenyl Diphosphate Farnesyl Cistransferase, EC 2.5.1.-
   Isopentenyldiphosphate + Farnesyldiphosphate -> trans,trans,cis-Geranylgeranyl diphosphate + PPi + H+  (cytosol)
Subsystem: rubber biosynthesis

1. Acyl-Coa:Sn-Glycerol-3-Phosphate 1-O-Acyltransferase, EC 2.3.1.15
   strcoa + Glycerol-3-phosphate <-> 1-octadecanoyl-sn-glycerol 3-phosphate + CoA  (cytosol)
Subsystem: superpathway of phospholipid biosynthesis I (bacteria)

1. L-Aspartate-4-Semialdehyde Hydro-Lyase (Adding Pyruvate And Cyclizing), EC 4.2.1.52
   Pyruvate + L-Aspartate4-semialdehyde -> Dihydrodipicolinate + 2 H2O + H+  (cytosol)
Subsystem: L-lysine biosynthesis I

1. Udp-N-Acetyl-D-Mannosamine:N-Acetyl-Beta-D-Glucosaminyldiphosphoundecaprenol Beta-1,4-N-Acetylmannosaminyltransferase, EC 2.4.1.187
   Undecaprenyl diphospho N-acetyl-glucosamine + UDP-N-acetyl-D-mannosamine <-> N-Acetyl-beta-D-mannosaminyl-1,4-N-acetyl-D- glucosaminyldiphosphoundecaprenol + UDP  (cytosol)
Subsystem: poly(ribitol phosphate) wall teichoic acid biosynthesis I (B. subtilis)

1. rxn41427_c, EC 2.8.1.m
   3 H+ + H2S + L-Aspartate4-semialdehyde + 2 Reduced-ferredoxins <-> H2O + Homocysteine + 2 Oxidized-ferredoxins  (cytosol)
Subsystem: L-methionine biosynthesis IV (archaea)